EMBL GEMs Ruegeria marina CGMCC 1 9108: Histidine metabolism
Organism: Ruegeria marina CGMCC 1 9108
17 reactions and 20 genes.
The model file names no subsystems; reactions are grouped by the subsystem or pathway that their identifiers have in BiGG, VMH, KEGG or MetaCyc, so a group may be only a fragment of its pathway.

1. Allantoate amidinohydrolase  reversible (ALLTAHr), EC 3.5.3.4
   Allantoate + H2O ⇌ (-)-Ureidoglycolate + Urea  (cytosol)
   Genes: WP_093028286.1

2. Phosphoribosylpyrophosphate synthetase (PRPPS), EC 2.7.6.1
   ATP + Alpha-D-Ribose 5-phosphate ⇌ AMP + H+ + 5-Phospho-alpha-D-ribose 1-diphosphate  (cytosol)
   Genes: WP_093029538.1 or WP_093038157.1

3. ATP phosphoribosyltransferase (ATPPRT), EC 2.4.2.17
   ATP + 5-Phospho-alpha-D-ribose 1-diphosphate → Diphosphate + 1-(5-Phosphoribosyl)-ATP  (cytosol)
   Genes: WP_093029593.1

4. Phosphoribosyl-ATP pyrophosphatase (PRATPP), EC 3.6.1.31
   H2O + 1-(5-Phosphoribosyl)-ATP → H+ + Diphosphate + 1-(5-Phosphoribosyl)-AMP  (cytosol)
   Genes: WP_093026998.1 or WP_093027459.1

5. Phosphoribosyl-AMP cyclohydrolase (PRAMPC), EC 3.5.4.19
   H2O + 1-(5-Phosphoribosyl)-AMP → 1-(5-Phosphoribosyl)-5-[(5-phosphoribosylamino)methylideneamino]imidazole-4-carboxamide  (cytosol)
   Genes: WP_093026998.1

6. 1-(5-phosphoribosyl)-5-[(5-phosphoribosylamino)methylideneamino)imidazole-4-carboxamide isomerase (PRMICI), EC 5.3.1.16
   1-(5-Phosphoribosyl)-5-[(5-phosphoribosylamino)methylideneamino]imidazole-4-carboxamide ⇌ 5-[(5-phospho-1-deoxyribulos-1-ylamino)methylideneamino]-1-(5-phosphoribosyl)imidazole-4-carboxamide  (cytosol)
   Genes: WP_093027453.1 or WP_093029273.1

7. Imidazole-glycerol-3-phosphate synthase (IG3PS), EC 4.1.3.-
   L-Glutamine + 5-[(5-phospho-1-deoxyribulos-1-ylamino)methylideneamino]-1-(5-phosphoribosyl)imidazole-4-carboxamide → 5-Amino-1-(5-Phospho-D-ribosyl)imidazole-4-carboxamide + D-erythro-1-(Imidazol-4-yl)glycerol 3-phosphate + L-Glutamate + H+  (cytosol)
   Genes: WP_093027449.1 and WP_093027457.1

8. Imidazoleglycerol-phosphate dehydratase (IGPDH), EC 4.2.1.19
   D-erythro-1-(Imidazol-4-yl)glycerol 3-phosphate → H2O + 3-(Imidazol-4-yl)-2-oxopropyl phosphate  (cytosol)
   Genes: WP_093027447.1

9. Histidinol-phosphate transaminase (HSTPT), EC 2.6.1.9
   L-Glutamate + 3-(Imidazol-4-yl)-2-oxopropyl phosphate → 2-Oxoglutarate + L-Histidinol phosphate  (cytosol)
   Genes: WP_093029568.1

10. Histidinol-phosphatase (HISTP), EC 3.1.3.15
   H2O + L-Histidinol phosphate → L-Histidinol + Phosphate  (cytosol)
   Genes: WP_093031099.1

11. Histidinol dehydrogenase (HISTD), EC 1.1.1.23
   H2O + L-Histidinol + 2 NAD+ → 3 H+ + L-Histidine + 2 NADH  (cytosol)
   Genes: WP_093029900.1 or WP_093031482.1

12. Histidase r (HISDr), EC 4.3.1.3
   L-Histidine → Ammonium + Urocanate  (cytosol)
   Genes: WP_093033836.1

13. Urocanase (URCN), EC 4.2.1.49
   H2O + Urocanate → 4-Imidazolone-5-propanoate  (cytosol)
   Genes: WP_093034166.1

14. Imidazolonepropionase (IZPN), EC 3.5.2.7
   H2O + 4-Imidazolone-5-propanoate → H+ + N-Formimidoyl-L-glutamate  (cytosol)
   Genes: WP_093033833.1

15. Formimidoylglutamase (FGLU), EC 3.5.3.8
   H+ + H2O + N-Formimidoyl-L-glutamate → L-Glutamate + Formamide  (cytosol)

16. FORGLUIH, EC 3.5.3.13
   2 H+ + H2O + N-Formimidoyl-L-glutamate → Ammonia + N-Formyl-L-glutamate  (cytosol)
   Genes: WP_093033830.1

17. N-Formyl-L-glutamate amidohydrolase (NFORGLUAH), EC 3.5.1.68
   H2O + N-Formyl-L-glutamate → Formate + L-Glutamate + 2 H+  (cytosol)
   Genes: WP_093033838.1